Organism: Pectobacterium parmentieri SCC3193, genome GCF_000260925.1 (Gammaproteobacteria); 7 of 7 orthologous groups of one pathway present.

- SsuD, Pyrimidine monooxygenase RutA (COG2141; EC 1.14.99.46): W5S_RS00150 (WP_012821889.1, 380 aa), W5S_RS03530 (WP_014698740.1, 335 aa), W5S_RS06430 (WP_014699086.1, 341 aa), W5S_RS11935 (WP_014700122.1, 326 aa), W5S_RS11950 (WP_014700125.1, 442 aa), W5S_RS22515 (WP_014702054.1, 344 aa)
- PncA, Ureidoacrylate amidohydrolase (COG1335; EC 3.5.1.110): W5S_RS10745 (WP_014699889.1, 215 aa), W5S_RS13670 (WP_014700443.1, 174 aa)
- RidA, Enamine deaminase RidA (COG0251; EC 3.5.99.10): W5S_RS02150 (WP_005973705.1, 128 aa), W5S_RS10560 (WP_014699855.1, 114 aa)
- NfnB, Malonic semialdehyde reductase (COG0778; EC 1.1.1.298): W5S_RS01965 (WP_014698564.1, 246 aa), W5S_RS09250 (WP_043898782.1, 239 aa), W5S_RS10760 (WP_014699892.1, 183 aa)
- YdfG, 3-hydroxy acid dehydrogenase (COG4221; 1.1.1.298;EC 1.1.1.381): W5S_RS11180 (WP_014699966.1, 249 aa)
- RutF, NADH-flavin reductase (COG1853; EC 1.5.1.42): W5S_RS11945 (WP_014700124.1, 181 aa), W5S_RS14415 (WP_014700587.1, 196 aa)
- UraA, Xanthine/uracil permease (COG2233): W5S_RS15450 (WP_014700771.1, 429 aa), W5S_RS22715 (WP_014702088.1, 462 aa)

Pathway or system: Pyrimidine degradation.
